juniperonate biosynthesis in Pleurocladia lacustris
Subsystem of phaeogem Pleurocladia lacustris, a genome-scale metabolic model of Pleurocladia lacustris. It holds 4 reactions and 12 genes.

- malonyl-CoA + α-linolenoyl-CoA + H+ → (11Z,14Z,17Z)-3-oxoicosatrienoyl-CoA + CoA + CO2 in the cytosol. RXN-13441, encoded by (P_lacustris_contig143_3000_1) or (P_lacustris_contig750_14124_1) or (P_lacustris_contig760_14211_1) or (P_lacustris_contig1157_1203_1) or (P_lacustris_contig189_5201_1).
- (11Z,14Z,17Z)-3-oxoicosatrienoyl-CoA + NAD(P)H + H+ → (3R,11Z,14Z,17Z)-3-hydroxyicosatrienoyl-CoA + NAD(P)+ in the cytosol. RXN-12994, encoded by (P_lacustris_contig96_15950_1) or (P_lacustris_contig1450_3117_1).
- (3R,11Z,14Z,17Z)-3-hydroxyicosatrienoyl-CoA → (2E,11Z,14Z,17Z)-icosatetraenoyl-CoA + H2O in the cytosol. RXN-13001, encoded by (P_lacustris_contig249_7474_1) or (P_lacustris_contig1519_3476_1).
- (2E,11Z,14Z,17Z)-icosatetraenoyl-CoA + NADH + H+ → (11Z,14Z,17Z)-icosatrienoyl-CoA + NAD+ in the cytosol. RXN-12997, encoded by (P_lacustris_contig1680_4314_1 and P_lacustris_contig1496_3337_1) or (P_lacustris_contig256_7691_1).

Genes: P_lacustris_contig96_15950_1, P_lacustris_contig1450_3117_1, P_lacustris_contig1680_4314_1, P_lacustris_contig1496_3337_1, P_lacustris_contig256_7691_1, P_lacustris_contig249_7474_1, P_lacustris_contig1519_3476_1, P_lacustris_contig143_3000_1, P_lacustris_contig750_14124_1, P_lacustris_contig760_14211_1, P_lacustris_contig1157_1203_1, P_lacustris_contig189_5201_1